A KEGG organism pathway
Organism: Sporomusa termitida (Prokaryotes > Bacteria > other Bacillota > Sporomusa)
The steps and any description are KEGG's general ones. This genome's genes are matched to them by orthology.

[Reaction sequence 1 (genes listed for only part of it)]
Step 1: Propanoyl-CoA => (S)-Methylmalonyl-CoA. Reaction R01859. No gene is listed for this step.
Step 2: (S)-Methylmalonyl-CoA => (R)-Methylmalonyl-CoA. (R)-Methylmalonyl-CoA <=> (S)-Methylmalonyl-CoA (R02765, EC 5.1.99.1). Catalysed by methylmalonyl-CoA/ethylmalonyl-CoA epimerase: SPTER_14150.
Step 3: (R)-Methylmalonyl-CoA <=> Succinyl-CoA (R00833, EC 5.4.99.2). Catalysed by methylmalonyl-CoA mutase, N-terminal domain: scpA_1 (SPTER_14120); methylmalonyl-CoA mutase, C-terminal domain: scpA_2 (SPTER_14130).

[Further reactions]
  Acetyl-CoA => Acetoacetyl-CoA. 2 Acetyl-CoA <=> CoA + Acetoacetyl-CoA (R00238, EC 2.3.1.9). Catalysed by acetyl-CoA C-acetyltransferase: thlA_1 (SPTER_02650), mmgA_1 (SPTER_16040), thlA_2 (SPTER_16120), thlA_3 (SPTER_25700), SPTER_25750, thlA_4 (SPTER_28470), SPTER_32390, thlA_6 (SPTER_39620), thlA_7 (SPTER_47320), mmgA_2 (SPTER_49560).
  (R)-3-Hydroxybutanoyl-CoA => Crotonoyl-CoA. (R)-3-Hydroxybutanoyl-CoA <=> Crotonoyl-CoA + H2O (R03027, EC 4.2.1.55). Catalysed by 3-hydroxybutyryl-CoA dehydratase: phaJ_1 (SPTER_29440), phaJ_2 (SPTER_47280).
  (2S)-Ethylmalonyl-CoA <=> (2R)-Ethylmalonyl-CoA (R09979, EC 5.1.99.1). Catalysed by methylmalonyl-CoA/ethylmalonyl-CoA epimerase: SPTER_14150.
  2-Phosphoglycolate => Glycolate. 2-Phosphoglycolate + H2O <=> Glycolate + Orthophosphate (R01334, EC 3.1.3.18). Catalysed by phosphoglycolate phosphatase: SPTER_37510.
  Glycolate + Oxygen <=> Glyoxylate + Hydrogen peroxide (R00475, EC 1.1.3.15). Catalysed by glycolate dehydrogenase FAD-linked subunit: SPTER_03110, SPTER_04220, SPTER_04240, SPTER_14810, SPTER_30060, SPTER_38530; glycolate dehydrogenase iron-sulfur subunit: lutA_1 (SPTER_03120), lutA_3 (SPTER_04230), lutA_4 (SPTER_14800), lutA_6 (SPTER_38520).
  Hydrogen peroxide => Oxygen. 2 Hydrogen peroxide <=> Oxygen + 2 H2O (R00009, EC 1.11.1.6). Catalysed by catalase: katA_1 (SPTER_06880), katE (SPTER_07480), katA_2 (SPTER_40380).
  Glyoxylate + L-Glutamate => 2-Oxoglutarate + Glycine. Glycine + 2-Oxoglutarate <=> Glyoxylate + L-Glutamate (R00372, EC 2.6.1.44, 2.6.1.-). Catalysed by alanine-glyoxylate transaminase / (R)-3-amino-2-methylpropionate-pyruvate transaminase: argD_2 (SPTER_24020); 2-aminoadipate transaminase: lysN (SPTER_44000).
  Glyoxylate => Glycine. L-Alanine + Glyoxylate <=> Pyruvate + Glycine (R00369, EC 2.6.1.44, 2.6.1.-). Catalysed by alanine-glyoxylate transaminase / (R)-3-amino-2-methylpropionate-pyruvate transaminase: argD_2; 2-aminoadipate transaminase: lysN.
  Glycine => L-Serine. 5,10-Methylenetetrahydrofolate + Glycine + H2O <=> Tetrahydrofolate + L-Serine (R00945, EC 2.1.2.1). Catalysed by glycine hydroxymethyltransferase: glyA_1 (SPTER_31280), glyA_2 (SPTER_35440).
  Hydroxypyruvate => D-Glycerate. D-Glycerate + NAD+ <=> Hydroxypyruvate + NADH + H+ (R01388, EC 1.1.1.26). Catalysed by glyoxylate reductase: ghrB_2 (SPTER_23760).
  Glycine => Ammonia. Glycine + Tetrahydrofolate + NAD+ <=> 5,10-Methylenetetrahydrofolate + Ammonia + CO2 + NADH + H+ (R01221, EC 1.4.1.27). Catalysed by glycine cleavage system P protein (glycine dehydrogenase) subunit 1: gcvPA (SPTER_40150); glycine cleavage system P protein (glycine dehydrogenase) subunit 2: gcvPB (SPTER_40140); dihydrolipoyl dehydrogenase: lpd (SPTER_40100); glycine cleavage system T protein (aminomethyltransferase): gcvT_1 (SPTER_04510), gcvT_2 (SPTER_40170); glycine cleavage system H protein: gcvH_1 (SPTER_30040), gcvH_2 (SPTER_30070), gcvH_3 (SPTER_40160).
  L-Glutamate => L-threo-3-Methylaspartate. L-threo-3-Methylaspartate <=> L-Glutamate (R00262, EC 5.4.99.1). Catalysed by methylaspartate mutase sigma subunit: glmS_2 (SPTER_10660); methylaspartate mutase epsilon subunit: glmE (SPTER_10680).
  L-threo-3-Methylaspartate => Mesaconate. L-threo-3-Methylaspartate <=> Mesaconate + Ammonia (R03696, EC 4.3.1.2). Catalysed by methylaspartate ammonia-lyase: SPTER_10690.
  Formate <=> CO2. Formate + NAD+ <=> H+ + CO2 + NADH (R00519, EC 1.17.1.9). Catalysed by formate dehydrogenase subunit gamma: SPTER_33480.
  Glycolaldehyde <=> Glycolate. Glycolaldehyde + NAD+ + H2O <=> Glycolate + NADH + H+ (R01333, EC 1.2.1.21). Catalysed by lactaldehyde dehydrogenase / glycolaldehyde dehydrogenase: aldA (SPTER_46420).
  Glycolate => Glyoxylate. Glycolate + Acceptor <=> Glyoxylate + Reduced acceptor (R00476, EC 1.1.99.14). Catalysed by glycolate dehydrogenase FAD-linked subunit: SPTER_03110, SPTER_04220, SPTER_04240, SPTER_14810, SPTER_30060, SPTER_38530; glycolate dehydrogenase iron-sulfur subunit: lutA_1, lutA_3, lutA_4, lutA_6.
  Glycolate <=> Glyoxylate. Glycolate + NAD+ <=> Glyoxylate + NADH + H+ (R00717, EC 1.1.1.26). Catalysed by glyoxylate reductase: ghrB_2.
  L-Glutamate => L-Glutamine. ATP + L-Glutamate + Ammonia <=> ADP + Orthophosphate + L-Glutamine (R00253, EC 6.3.1.2). Catalysed by glutamine synthetase: SPTER_22430, glnA (SPTER_22440).
  D-Glycerate <=> 2-Hydroxy-3-oxopropanoate. D-Glycerate + NAD+ <=> 2-Hydroxy-3-oxopropanoate + NADH + H+ (R01745, EC 1.1.1.60). Catalysed by 2-hydroxy-3-oxopropionate reductase: glxR (SPTER_26130).
  D-Glycerate <=> 2-Hydroxy-3-oxopropanoate. D-Glycerate + NADP+ <=> 2-Hydroxy-3-oxopropanoate + NADPH + H+ (R01747, EC 1.1.1.60). Catalysed by 2-hydroxy-3-oxopropionate reductase: glxR.
  D-Glycerate => 2-Phospho-D-glycerate. D-Glycerate + ATP <=> 2-Phospho-D-glycerate + ADP (R08572, EC 2.7.1.165). Catalysed by glycerate 2-kinase: glxK (SPTER_12610).
  4-Hydroxy-2-oxoglutarate <=> Pyruvate + Glyoxylate (R00470, EC 4.1.3.42). Catalysed by 2-dehydro-3-deoxyphosphogluconate aldolase / (4S)-4-hydroxy-2-oxoglutarate aldolase: kdgA (SPTER_42730).

The pathway described above: Glyoxylate and dicarboxylate metabolism - Sporomusa termitida
KEGG pathway sted00630
Class: Metabolism > Carbohydrate metabolism

[Modules complete in this genome]
  Glycine cleavage system (M00621)
